Zc3h7a
Organism: Rattus norvegicus (translated from human by orthology)
Identifier: D3ZP12

Regulation collected from pathway and interaction resources:
- A0A0G2JSI8 regulates transcription of Zc3h7a [HTRIdb; PMID 20610535]
- Foxp3 regulates transcription of Zc3h7a [HTRIdb; PMID 20554955]
- Binding partners, no direction known: A0A8I6A2T9 [SPIKE; PMID 20936779]; Col7a1 [HPRD, SPIKE; PMID 16169070]